NAD(+) biosynthesis in Chitinophaga ginsengisegetis

Class: Cofactor biosynthesis. Proteins placed by automatic annotation (unreviewed entries).

Sub-pathway: iminoaspartate from L-aspartate (oxidase route)
Step 1 of 1: L-aspartate oxidase (EC 1.4.3.16). Genes: SAMN05660461_3992 (A0A1T5P5Q8)
  L-aspartate + O2 = iminosuccinate + H2O2 [RHEA:25876]

Sub-pathway: nicotinate D-ribonucleotide from nicotinate
Step 1 of 1: nicotinate phosphoribosyltransferase (EC 6.3.4.21). Genes: pncB (SAMN05660461_4609, A0A1T5P841)
  5-phospho-alpha-D-ribose 1-diphosphate + nicotinate + ATP + H2O = nicotinate beta-D-ribonucleotide + ADP + phosphate + diphosphate [RHEA:36163]

Sub-pathway: quinolinate from L-kynurenine
Step 2 of 3: kynureninase (EC 3.7.1.3). Genes: kynU (SAMN05660461_0988, A0A1T5NBI5), kynU (SAMN05660461_3789, A0A1T5P4W6)
  3-hydroxy-L-kynurenine + H2O = 3-hydroxyanthranilate + L-alanine + H(+) [RHEA:25143]
  L-kynurenine + H2O = anthranilate + L-alanine + H(+) [RHEA:16813]

Sub-pathway: quinolinate from iminoaspartate
Step 1 of 1: quinolinate synthase (EC 2.5.1.72). Genes: nadA (SAMN05660461_4214, A0A1T5P6C8)
  iminosuccinate + dihydroxyacetone phosphate = quinolinate + phosphate + 2 H2O + H(+) [RHEA:25888]

Sub-pathway: nicotinate D-ribonucleotide from quinolinate
Step 1 of 1: nicotinate-nucleotide diphosphorylase (carboxylating) (EC 2.4.2.19). Genes: SAMN05660461_2740 (A0A1T5NS46)
  nicotinate beta-D-ribonucleotide + CO2 + diphosphate = quinolinate + 5-phospho-alpha-D-ribose 1-diphosphate + 2 H(+) [RHEA:12733]

Sub-pathway: deamido-NAD(+) from nicotinate D-ribonucleotide
Step 1 of 1: nicotinate-nucleotide adenylyltransferase (EC 2.7.7.18). Genes: nadD (SAMN05660461_4177, A0A1T5P695)
  nicotinate beta-D-ribonucleotide + ATP + H(+) = deamido-NAD(+) + diphosphate [RHEA:22860]

Sub-pathway: NAD(+) from deamido-NAD(+) (L-Gln route)
Step 1 of 1: NAD(+) synthase (glutamine-hydrolyzing) (EC 6.3.5.1). Genes: nadE (SAMN05660461_2556, A0A1T5NR06)
  deamido-NAD(+) + L-glutamine + ATP + H2O = L-glutamate + AMP + diphosphate + NAD(+) + H(+) [RHEA:24384]
